# Solute transport > primary active transport > P-type ATPase superfamily > P3 family > P3A-type proton-translocating ATPase (AHA)

Organism: Musa acuminata
Source: MapMan bin assignment (PLAZA 5.0)

Genes assigned to this bin (18):
Ma05_g04210, Ma04_g12650, Ma01_g00990, Ma05_g25120, Ma10_g03230, Ma09_g12800, Ma04_g27230, Ma03_g13010, Ma02_g06820, Ma03_g04410, Ma07_g20790, Ma03_g29190, Ma09_g10590, Ma04_g28850, Ma10_g30710, Ma04_g28860, Ma10_g30850, Ma05_g19980

Identifier: 24.1.2.3.1
Parent bin: Solute transport > primary active transport > P-type ATPase superfamily > P3 family
